# Phosphonate and phosphinate metabolism - Mycolicibacterium chitae
KEGG pathway mcht00440
Organism: Mycolicibacterium chitae (Prokaryotes > Bacteria > Actinomycetota > Mycolicibacterium)
Projected from a reference pathway through KEGG orthologs, so not all of it need apply to this organism.
Class: Metabolism > Metabolism of other amino acids

Natural products containing carbon-phosphorous bonds, so-called C-P compounds, are derivatives of phosphonate and phosphinate with substitution of alkyl group for hydrogen of phosphorus-hydrogen bonds. C-P compounds have been found in many organisms, but only protists and bacteria, mostly Actinobacteria, have biosynthetic capacity. A common reaction in the biosynthetic pathway is C-P bond forming reaction from phosphoenolpyruvate (PEP) to phosphonopyruvate (PnPy) catalyzed by PEP phosphomutase. 2-Aminoethylphosphonate (AEP) is the most abundant C-P compound in the natural world. AEP derivatives include phosphonoprotein, phosphonoglycan, and phosphonolipid. Other known C-P compounds are bioactive substances used in medicine (antibiotics) and agriculture (herbicide) such as fosfomycin, FR-33289, rhizocticin, and bialaphos.

## Reactions
* Methylphosphonate => alpha-D-Ribose 1-methylphosphonate 5-triphosphate. ATP + Methylphosphonate <=> alpha-D-Ribose 1-methylphosphonate 5-triphosphate + Adenine (R10185, EC 2.7.8.37). Catalysed by alpha-D-ribose 1-methylphosphonate 5-triphosphate synthase subunit PhnI: phnI (MCHIJ_36040); alpha-D-ribose 1-methylphosphonate 5-triphosphate synthase subunit PhnH: MCHIJ_36030; alpha-D-ribose 1-methylphosphonate 5-triphosphate synthase subunit PhnG: MCHIJ_36020.
* alpha-D-Ribose 1-methylphosphonate 5-triphosphate => alpha-D-Ribose 1-methylphosphonate 5-phosphate. alpha-D-Ribose 1-methylphosphonate 5-triphosphate + H2O <=> alpha-D-Ribose 1-methylphosphonate 5-phosphate + Diphosphate (R10186, EC 3.6.1.63). Catalysed by alpha-D-ribose 1-methylphosphonate 5-triphosphate diphosphatase: MCHIJ_36080.
* alpha-D-Ribose 1-methylphosphonate 5-phosphate => Methane + alpha-D-Ribose 1,2-cyclic phosphate 5-phosphate. alpha-D-Ribose 1-methylphosphonate 5-phosphate + S-Adenosyl-L-methionine + Reduced acceptor <=> alpha-D-Ribose 1,2-cyclic phosphate 5-phosphate + Methane + L-Methionine + 5'-Deoxyadenosine + Acceptor (R10204, EC 4.7.1.1). Catalysed by alpha-D-ribose 1-methylphosphonate 5-phosphate C-P lyase: MCHIJ_36050.
